A KEGG organism pathway
Organism: Hydrogenovibrio marinus (Prokaryotes > Bacteria > other Gammaproteobacteria > Hydrogenovibrio)
Genes are placed on KEGG's reference pathway by orthology. The organism may not use every step.

## Reactions
* L-Leucine <=> 4-Methyl-2-oxopentanoate. L-Leucine + 2-Oxoglutarate <=> 4-Methyl-2-oxopentanoate + L-Glutamate (R01090, EC 2.6.1.42). Catalysed by branched-chain amino acid aminotransferase: ilvE_1 (HVMH_0672), ilvE_2 (HVMH_1078).
* Enzyme N6-(dihydrolipoyl)lysine => Enzyme N6-(lipoyl)lysine. Enzyme N6-(dihydrolipoyl)lysine + NAD+ <=> Enzyme N6-(lipoyl)lysine + NADH + H+ (R07618, EC 1.8.1.4). Catalysed by dihydrolipoyl dehydrogenase: lpdA (HVMH_1390), HVMH_1613.
* Acetyl-CoA + Acetoacetyl-CoA => (S)-3-Hydroxy-3-methylglutaryl-CoA. (S)-3-Hydroxy-3-methylglutaryl-CoA + CoA <=> Acetyl-CoA + H2O + Acetoacetyl-CoA (R01978, EC 2.3.3.10). Catalysed by hydroxymethylglutaryl-CoA synthase: HVMH_0537.
* L-Valine <=> 3-Methyl-2-oxobutanoic acid. L-Valine + 2-Oxoglutarate <=> 3-Methyl-2-oxobutanoic acid + L-Glutamate (R01214, EC 2.6.1.42). Catalysed by branched-chain amino acid aminotransferase: ilvE_1, ilvE_2.
* L-Isoleucine <=> (S)-3-Methyl-2-oxopentanoic acid. L-Isoleucine + 2-Oxoglutarate <=> (S)-3-Methyl-2-oxopentanoic acid + L-Glutamate (R02199, EC 2.6.1.42). Catalysed by branched-chain amino acid aminotransferase: ilvE_1, ilvE_2.

This pathway is Valine, leucine and isoleucine degradation - Hydrogenovibrio marinus.
KEGG pathway hmar00280
Class: Metabolism > Amino acid metabolism
